# Fatty acid degradation - Streptomyces dengpaensis
KEGG pathway sdx00071
Organism: Streptomyces dengpaensis (Prokaryotes > Bacteria > Actinomycetota > Streptomyces)
Derived from the reference map by orthology, which does not show that the pathway is active here.
Class: Metabolism > Lipid metabolism

beta-Oxidation (module M00087, complete in this genome)
Step 1: Palmitoyl-CoA => trans-Hexadec-2-enoyl-CoA. Palmitoyl-CoA + FAD <=> trans-Hexadec-2-enoyl-CoA + FADH2 (R01279, EC 1.3.8.7, 1.3.8.8). Catalysed by acyl-CoA dehydrogenase: C4B68_09830; long-chain-acyl-CoA dehydrogenase: C4B68_04975, C4B68_25785.
Step 2: trans-Hexadec-2-enoyl-CoA <=> (S)-3-Hydroxyhexadecanoyl-CoA. (S)-3-Hydroxyhexadecanoyl-CoA <=> trans-Hexadec-2-enoyl-CoA + H2O (R04738, EC 4.2.1.17). Catalysed by enoyl-CoA hydratase: C4B68_11970; 3-hydroxyacyl-CoA dehydrogenase / enoyl-CoA hydratase / 3-hydroxybutyryl-CoA epimerase: C4B68_04965.
Step 3: (S)-3-Hydroxyhexadecanoyl-CoA <=> 3-Oxopalmitoyl-CoA. (S)-3-Hydroxyhexadecanoyl-CoA + NAD+ <=> 3-Oxopalmitoyl-CoA + NADH + H+ (R04737, EC 1.1.1.35). Catalysed by 3-hydroxyacyl-CoA dehydrogenase / enoyl-CoA hydratase / 3-hydroxybutyryl-CoA epimerase: C4B68_04965.
Step 4: 3-Oxopalmitoyl-CoA <=> Tetradecanoyl-CoA + Acetyl-CoA. Tetradecanoyl-CoA + Acetyl-CoA <=> CoA + 3-Oxopalmitoyl-CoA (R03991, EC 2.3.1.16). Catalysed by acetyl-CoA acyltransferase: C4B68_09365, C4B68_28200, C4B68_30115, C4B68_34930.
Step 5: Tetradecanoyl-CoA => trans-Tetradec-2-enoyl-CoA. Tetradecanoyl-CoA + FAD <=> trans-Tetradec-2-enoyl-CoA + FADH2 (R03990, EC 1.3.8.7, 1.3.8.8). Catalysed by acyl-CoA dehydrogenase: C4B68_09830; long-chain-acyl-CoA dehydrogenase: C4B68_04975, C4B68_25785.
Step 6: trans-Tetradec-2-enoyl-CoA <=> (S)-3-Hydroxytetradecanoyl-CoA. (S)-3-Hydroxytetradecanoyl-CoA <=> trans-Tetradec-2-enoyl-CoA + H2O (R04740, EC 4.2.1.17). Catalysed by enoyl-CoA hydratase: C4B68_11970; 3-hydroxyacyl-CoA dehydrogenase / enoyl-CoA hydratase / 3-hydroxybutyryl-CoA epimerase: C4B68_04965.
Step 7: (S)-3-Hydroxytetradecanoyl-CoA <=> 3-Oxotetradecanoyl-CoA. (S)-3-Hydroxytetradecanoyl-CoA + NAD+ <=> 3-Oxotetradecanoyl-CoA + NADH (R04739, EC 1.1.1.35). Catalysed by 3-hydroxyacyl-CoA dehydrogenase / enoyl-CoA hydratase / 3-hydroxybutyryl-CoA epimerase: C4B68_04965.
Step 8: 3-Oxotetradecanoyl-CoA <=> Lauroyl-CoA + Acetyl-CoA. Lauroyl-CoA + Acetyl-CoA <=> CoA + 3-Oxotetradecanoyl-CoA (R03858, EC 2.3.1.16). Catalysed by acetyl-CoA acyltransferase: C4B68_09365, C4B68_28200, C4B68_30115, C4B68_34930.
Step 9: Lauroyl-CoA => 2-trans-Dodecenoyl-CoA. Lauroyl-CoA + FAD <=> 2-trans-Dodecenoyl-CoA + FADH2 (R03857, EC 1.3.8.7, 1.3.8.8). Catalysed by acyl-CoA dehydrogenase: C4B68_09830; long-chain-acyl-CoA dehydrogenase: C4B68_04975, C4B68_25785.
Step 10: 2-trans-Dodecenoyl-CoA <=> (S)-3-Hydroxydodecanoyl-CoA. (S)-3-Hydroxydodecanoyl-CoA <=> 2-trans-Dodecenoyl-CoA + H2O (R04170, EC 4.2.1.17). Catalysed by enoyl-CoA hydratase: C4B68_11970; 3-hydroxyacyl-CoA dehydrogenase / enoyl-CoA hydratase / 3-hydroxybutyryl-CoA epimerase: C4B68_04965.
Step 11: (S)-3-Hydroxydodecanoyl-CoA <=> 3-Oxododecanoyl-CoA. (S)-3-Hydroxydodecanoyl-CoA + NAD+ <=> 3-Oxododecanoyl-CoA + NADH + H+ (R04741, EC 1.1.1.35). Catalysed by 3-hydroxyacyl-CoA dehydrogenase / enoyl-CoA hydratase / 3-hydroxybutyryl-CoA epimerase: C4B68_04965.
Step 12: 3-Oxododecanoyl-CoA <=> Decanoyl-CoA + Acetyl-CoA. Decanoyl-CoA + Acetyl-CoA <=> CoA + 3-Oxododecanoyl-CoA (R04742, EC 2.3.1.16). Catalysed by acetyl-CoA acyltransferase: C4B68_09365, C4B68_28200, C4B68_30115, C4B68_34930.
Step 13: Decanoyl-CoA => trans-Dec-2-enoyl-CoA. Decanoyl-CoA + FAD <=> trans-Dec-2-enoyl-CoA + FADH2 (R04754, EC 1.3.8.7, 1.3.8.8). Catalysed by acyl-CoA dehydrogenase: C4B68_09830; long-chain-acyl-CoA dehydrogenase: C4B68_04975, C4B68_25785.
Step 14: trans-Dec-2-enoyl-CoA <=> (S)-Hydroxydecanoyl-CoA. (S)-Hydroxydecanoyl-CoA <=> trans-Dec-2-enoyl-CoA + H2O (R04744, EC 4.2.1.17). Catalysed by enoyl-CoA hydratase: C4B68_11970; 3-hydroxyacyl-CoA dehydrogenase / enoyl-CoA hydratase / 3-hydroxybutyryl-CoA epimerase: C4B68_04965.
Step 15: (S)-Hydroxydecanoyl-CoA <=> 3-Oxodecanoyl-CoA. Reaction R04743. No gene is listed for this step.
Step 16: 3-Oxodecanoyl-CoA <=> Octanoyl-CoA + Acetyl-CoA. Octanoyl-CoA + Acetyl-CoA <=> CoA + 3-Oxodecanoyl-CoA (R03778, EC 2.3.1.16). Catalysed by acetyl-CoA acyltransferase: C4B68_09365, C4B68_28200, C4B68_30115, C4B68_34930.
Step 17: Octanoyl-CoA => trans-Oct-2-enoyl-CoA. Octanoyl-CoA + FAD <=> trans-Oct-2-enoyl-CoA + FADH2 (R03777, EC 1.3.8.7, 1.3.8.8). Catalysed by acyl-CoA dehydrogenase: C4B68_09830; long-chain-acyl-CoA dehydrogenase: C4B68_04975, C4B68_25785.
Step 18: trans-Oct-2-enoyl-CoA <=> (S)-3-Hydroxyoctanoyl-CoA. (S)-3-Hydroxyoctanoyl-CoA <=> trans-Oct-2-enoyl-CoA + H2O (R04746, EC 4.2.1.17). Catalysed by enoyl-CoA hydratase: C4B68_11970; 3-hydroxyacyl-CoA dehydrogenase / enoyl-CoA hydratase / 3-hydroxybutyryl-CoA epimerase: C4B68_04965.
Step 19: (S)-3-Hydroxyoctanoyl-CoA <=> 3-Oxooctanoyl-CoA. (S)-3-Hydroxyoctanoyl-CoA + NAD+ <=> 3-Oxooctanoyl-CoA + NADH + H+ (R04745, EC 1.1.1.35). Catalysed by 3-hydroxyacyl-CoA dehydrogenase / enoyl-CoA hydratase / 3-hydroxybutyryl-CoA epimerase: C4B68_04965.
Step 20: 3-Oxooctanoyl-CoA <=> Hexanoyl-CoA + Acetyl-CoA. Hexanoyl-CoA + Acetyl-CoA <=> CoA + 3-Oxooctanoyl-CoA (R04747, EC 2.3.1.16). Catalysed by acetyl-CoA acyltransferase: C4B68_09365, C4B68_28200, C4B68_30115, C4B68_34930.
Step 21: Hexanoyl-CoA => trans-Hex-2-enoyl-CoA. Hexanoyl-CoA + FAD <=> trans-Hex-2-enoyl-CoA + FADH2 (R04751, EC 1.3.8.7, 1.3.8.8). Catalysed by acyl-CoA dehydrogenase: C4B68_09830; long-chain-acyl-CoA dehydrogenase: C4B68_04975, C4B68_25785.
Step 22: trans-Hex-2-enoyl-CoA <=> (S)-Hydroxyhexanoyl-CoA. (S)-Hydroxyhexanoyl-CoA <=> trans-Hex-2-enoyl-CoA + H2O (R04749, EC 4.2.1.17). Catalysed by enoyl-CoA hydratase: C4B68_11970; 3-hydroxyacyl-CoA dehydrogenase / enoyl-CoA hydratase / 3-hydroxybutyryl-CoA epimerase: C4B68_04965.
Step 23: (S)-Hydroxyhexanoyl-CoA <=> 3-Oxohexanoyl-CoA. (S)-Hydroxyhexanoyl-CoA + NAD+ <=> 3-Oxohexanoyl-CoA + NADH + H+ (R04748, EC 1.1.1.35). Catalysed by 3-hydroxyacyl-CoA dehydrogenase / enoyl-CoA hydratase / 3-hydroxybutyryl-CoA epimerase: C4B68_04965.
Step 24: 3-Oxohexanoyl-CoA <=> Butanoyl-CoA + Acetyl-CoA. Acetyl-CoA + Butanoyl-CoA <=> CoA + 3-Oxohexanoyl-CoA (R01177, EC 2.3.1.16, 2.3.1.9). Catalysed by acetyl-CoA C-acetyltransferase: C4B68_04970, C4B68_12300, C4B68_23840, C4B68_37065; acetyl-CoA acyltransferase: C4B68_09365, C4B68_28200, C4B68_30115, C4B68_34930.
Step 25: Butanoyl-CoA => Crotonoyl-CoA. Butanoyl-CoA + FAD <=> FADH2 + Crotonoyl-CoA (R01175, EC 1.3.8.7). Catalysed by acyl-CoA dehydrogenase: C4B68_09830.
Step 26: Crotonoyl-CoA <=> (S)-3-Hydroxybutanoyl-CoA. (S)-3-Hydroxybutanoyl-CoA <=> Crotonoyl-CoA + H2O (R03026, EC 4.2.1.17). Catalysed by enoyl-CoA hydratase: C4B68_11970; 3-hydroxyacyl-CoA dehydrogenase / enoyl-CoA hydratase / 3-hydroxybutyryl-CoA epimerase: C4B68_04965.
Step 27: (S)-3-Hydroxybutanoyl-CoA <=> Acetoacetyl-CoA. (S)-3-Hydroxybutanoyl-CoA + NAD+ <=> Acetoacetyl-CoA + NADH + H+ (R01975, EC 1.1.1.35). Catalysed by 3-hydroxyacyl-CoA dehydrogenase / enoyl-CoA hydratase / 3-hydroxybutyryl-CoA epimerase: C4B68_04965.
Step 28: Acetoacetyl-CoA <=> Acetyl-CoA. 2 Acetyl-CoA <=> CoA + Acetoacetyl-CoA (R00238, EC 2.3.1.16, 2.3.1.9). Catalysed by acetyl-CoA C-acetyltransferase: C4B68_04970, C4B68_12300, C4B68_23840, C4B68_37065; acetyl-CoA acyltransferase: C4B68_09365, C4B68_28200, C4B68_30115, C4B68_34930.

Further reactions
  Hexadecanoic acid <=> Palmitoyl-CoA. ATP + Hexadecanoic acid + CoA <=> AMP + Palmitoyl-CoA + Diphosphate (R01280, EC 6.2.1.3). Catalysed by long-chain-fatty-acid---CoA ligase: C4B68_02780, C4B68_06240, C4B68_17020, C4B68_25995, C4B68_26985, C4B68_29505, C4B68_32115, C4B68_37000, C4B68_38105.
  (S)-3-Hydroxybutanoyl-CoA <=> (R)-3-Hydroxybutanoyl-CoA (R03276, EC 5.1.2.3). Catalysed by 3-hydroxyacyl-CoA dehydrogenase / enoyl-CoA hydratase / 3-hydroxybutyryl-CoA epimerase: C4B68_04965.
  Glutaryl-CoA => Crotonoyl-CoA. Glutaryl-CoA + FAD <=> FADH2 + Crotonoyl-CoA + CO2 (R02487, EC 1.3.8.6). Catalysed by glutaryl-CoA dehydrogenase: C4B68_31790, C4B68_38790.
  Primary alcohol <=> Aldehyde. Primary alcohol + NAD+ <=> Aldehyde + NADH + H+ (R00623, EC 1.1.1.1). Catalysed by S-(hydroxymethyl)glutathione dehydrogenase / alcohol dehydrogenase: C4B68_28355, C4B68_32035; alcohol dehydrogenase, propanol-preferring: C4B68_01830, C4B68_01925, C4B68_26305, C4B68_36965, C4B68_37505.
  Aldehyde <=> Fatty acid. Aldehyde + NAD+ + H2O <=> Fatty acid + NADH + H+ (R00631, EC 1.2.1.3). Catalysed by aldehyde dehydrogenase (NAD+): C4B68_14940, C4B68_17880, C4B68_28260, C4B68_32030, C4B68_37105.
  Fatty acid => alpha-Hydroxy fatty acid. [Reduced NADPH---hemoprotein reductase] + Fatty acid + Oxygen <=> alpha-Hydroxy fatty acid + [Oxidized NADPH---hemoprotein reductase] + H2O (R04121, EC 1.14.14.1). Catalysed by cytochrome P450 / NADPH-cytochrome P450 reductase: C4B68_19785.
  Oxidized rubredoxin => Reduced rubredoxin. 2 Reduced rubredoxin + NAD+ + H+ <=> 2 Oxidized rubredoxin + NADH (R02000, EC 1.18.1.3). Catalysed by 3-phenylpropionate/trans-cinnamate dioxygenase ferredoxin reductase component: C4B68_19810, C4B68_27465, C4B68_29630, C4B68_38265.

Modules complete in this genome
  beta-Oxidation, acyl-CoA synthesis (M00086)
  beta-Oxidation (M00087)
